Arginine biosynthesis - Pectobacterium actinidiae
KEGG pathway pacb00220
Organism: Pectobacterium actinidiae (Prokaryotes > Bacteria > Enterobacteria > Pectobacterium)
The steps and any description are KEGG's general ones. This genome's genes are matched to them by orthology.
Class: Metabolism > Amino acid metabolism

## Ornithine-ammonia cycle (module M00978, complete in this genome)
1. Ammonia => L-Glutamine. ATP + L-Glutamate + Ammonia <=> ADP + Orthophosphate + L-Glutamine (R00253, EC 6.3.1.2). Catalysed by glutamine synthetase: glnA (M9782_02415).
2. L-Glutamine => Carbamoyl phosphate. 2 ATP + L-Glutamine + HCO3- + H2O <=> 2 ADP + Orthophosphate + L-Glutamate + Carbamoyl phosphate (R00575, EC 6.3.5.5). Catalysed by carbamoyl-phosphate synthase large subunit: carB (M9782_20590); carbamoyl-phosphate synthase small subunit: carA (M9782_20595).
3. Carbamoyl phosphate => L-Citrulline. Carbamoyl phosphate + L-Ornithine <=> Orthophosphate + L-Citrulline (R01398, EC 2.1.3.3). Catalysed by ornithine carbamoyltransferase: argF (M9782_04225).
4. L-Citrulline => N-(L-Arginino)succinate. ATP + L-Citrulline + L-Aspartate <=> AMP + Diphosphate + N-(L-Arginino)succinate (R01954, EC 6.3.4.5). Catalysed by argininosuccinate synthase: argG (M9782_02750), argG (M9782_07420).
5. N-(L-Arginino)succinate => L-Arginine. N-(L-Arginino)succinate <=> Fumarate + L-Arginine (R01086, EC 4.3.2.1). Catalysed by argininosuccinate lyase: argH (M9782_03170).
6. L-Arginine => CO2 + Ammonia. L-Arginine + 2 H2O <=> L-Ornithine + CO2 + 2 Ammonia (R13308, EC 3.5.3.27). Catalysed by arginine dihydrolase: M9782_07425.

## Ornithine biosynthesis, glutamate => ornithine (module M00028, complete in this genome)
1. L-Glutamate => N-Acetyl-L-glutamate. Acetyl-CoA + L-Glutamate <=> CoA + N-Acetyl-L-glutamate (R00259, EC 2.3.1.1). Catalysed by amino-acid N-acetyltransferase: argA (M9782_07160).
2. N-Acetyl-L-glutamate => N-Acetyl-L-glutamate 5-phosphate. ATP + N-Acetyl-L-glutamate <=> ADP + N-Acetyl-L-glutamate 5-phosphate (R02649, EC 2.7.2.8). Catalysed by acetylglutamate kinase: argB (M9782_03165).
3. N-Acetyl-L-glutamate 5-phosphate => N-Acetyl-L-glutamate 5-semialdehyde. N-Acetyl-L-glutamate 5-semialdehyde + Orthophosphate + NADP+ <=> N-Acetyl-L-glutamate 5-phosphate + NADPH + H+ (R03443, EC 1.2.1.38). Catalysed by N-acetyl-gamma-glutamyl-phosphate reductase: argC (M9782_03160).
4. N-Acetyl-L-glutamate 5-semialdehyde => N-Acetylornithine. N-Acetylornithine + 2-Oxoglutarate <=> N-Acetyl-L-glutamate 5-semialdehyde + L-Glutamate (R02283, EC 2.6.1.11). Catalysed by acetylornithine/N-succinyldiaminopimelate aminotransferase: M9782_21595.
5. N-Acetylornithine => L-Ornithine. N-Acetylornithine + H2O <=> Acetate + L-Ornithine (R00669, EC 3.5.1.16). Catalysed by acetylornithine deacetylase: argE (M9782_03155).

## Further reactions
- N-Acetyl-L-citrulline => L-Citrulline. N-Acetyl-L-citrulline + H2O <=> Acetate + L-Citrulline (R09107, EC 3.5.1.16). Catalysed by acetylornithine deacetylase: argE.
- L-Arginine => L-Ornithine + Urea. L-Arginine + H2O <=> L-Ornithine + Urea (R00551, EC 3.5.3.1). Catalysed by arginase: M9782_12850.
- L-Glutamate <=> Ammonia. L-Glutamate + NADP+ + H2O <=> 2-Oxoglutarate + Ammonia + NADPH + H+ (R00248, EC 1.4.1.4). Catalysed by glutamate dehydrogenase (NADP+): gdhA (M9782_02520).
- L-Glutamine => Ammonia. L-Glutamine + H2O <=> L-Glutamate + Ammonia (R00256, EC 6.3.5.5). Catalysed by carbamoyl-phosphate synthase large subunit: carB; carbamoyl-phosphate synthase small subunit: carA.
- Urea <=> Urea-1-carboxylate. ATP + Urea + HCO3- <=> ADP + Orthophosphate + Urea-1-carboxylate (R00774, EC 6.3.4.6). Catalysed by urea/guanidine carboxylase: uca (M9782_13250), uca (M9782_14535).
- Urea-1-carboxylate => CO2. Urea-1-carboxylate + H2O <=> 2 CO2 + 2 Ammonia (R00005, EC 3.5.1.54). Catalysed by allophanate hydrolase: atzF (M9782_13255).
- 2-Oxoglutarate => L-Glutamate. L-Alanine + 2-Oxoglutarate <=> Pyruvate + L-Glutamate (R00258, EC 2.6.1.2). Catalysed by alanine-synthesizing transaminase: M9782_16485.
- 2-Oxoglutarate => L-Glutamate. L-Aspartate + 2-Oxoglutarate <=> Oxaloacetate + L-Glutamate (R00355, EC 2.6.1.1). Catalysed by aspartate aminotransferase: M9782_11455.

## Modules complete in this genome
- Ornithine biosynthesis, glutamate => ornithine (M00028)
- Arginine biosynthesis, ornithine => arginine (M00844)
- Ornithine-ammonia cycle (M00978)
